Transport, extracellular in Coprococcus eutactus ERR1022477
Subsystem of AGORA2 Coprococcus eutactus ERR1022477, a genome-scale metabolic model of Coprococcus eutactus ERR1022477, version 2.01. It holds 112 reactions and 88 genes.

1. N-Acetyl-D-glucosamine transport via PEP:Pyr PTS (ACGApts), EC 2.7.1.69
   N-acetyl-D-glucosamine [extracellular space] + Phosphoenolpyruvate [cytosol] => N-acetyl-D-glucosamine 6-phosphate(2-) [cytosol] + Pyruvate [cytosol]
   Genes: ERR1022477.contigs.RAST.CDS.1585 and unknown gene and ERR1022477.contigs.RAST.CDS.1584 and unknown gene

2. acetate transporter (ACtr)
   Acetate [extracellular space] <=> Acetate [cytosol]

3. Adenosylcobalamin transport via ABC system (ADOCBLabc)
   Adenosylcobalamin [extracellular space] + ATP [cytosol] + H2O [cytosol] => Adenosylcobalamin [cytosol] + ADP [cytosol] + H+ [cytosol] + phosphate [cytosol]
   Genes: unknown gene and ERR1022477.contigs.RAST.CDS.2399 and unknown gene

4. L-alanyl-L-aspartate transport via ABC system (ALAASPabc)
   L-alanyl-L-aspartate [extracellular space] + ATP [cytosol] + H2O [cytosol] => ADP [cytosol] + L-alanyl-L-aspartate [cytosol] + H+ [cytosol] + phosphate [cytosol]
   Genes: ERR1022477.contigs.RAST.CDS.1677 or (ERR1022477.contigs.RAST.CDS.904 or ERR1022477.contigs.RAST.CDS.1678) or (ERR1022477.contigs.RAST.CDS.1681 or ERR1022477.contigs.RAST.CDS.780)

5. L-alanyl-L-glutamine transport via ABC system (ALAGLNabc)
   L-alanyl-L-glutamine [extracellular space] + ATP [cytosol] + H2O [cytosol] => ADP [cytosol] + L-alanyl-L-glutamine [cytosol] + H+ [cytosol] + phosphate [cytosol]
   Genes: ERR1022477.contigs.RAST.CDS.1677 or (ERR1022477.contigs.RAST.CDS.1678 or ERR1022477.contigs.RAST.CDS.904) or (ERR1022477.contigs.RAST.CDS.1681 or ERR1022477.contigs.RAST.CDS.780)

6. L-alanyl-L-glutamate transport via ABC system (ALAGLUabc)
   L-alanyl-L-glutamate [extracellular space] + ATP [cytosol] + H2O [cytosol] => ADP [cytosol] + L-alanyl-L-glutamate [cytosol] + H+ [cytosol] + phosphate [cytosol]
   Genes: ERR1022477.contigs.RAST.CDS.1677 or (ERR1022477.contigs.RAST.CDS.1678 or ERR1022477.contigs.RAST.CDS.904) or (ERR1022477.contigs.RAST.CDS.1681 or ERR1022477.contigs.RAST.CDS.780)

7. L-alanylglycine transport via ABC system (ALAGLYabc)
   L-alanylglycine [extracellular space] + ATP [cytosol] + H2O [cytosol] => ADP [cytosol] + L-alanylglycine [cytosol] + H+ [cytosol] + phosphate [cytosol]
   Genes: ERR1022477.contigs.RAST.CDS.1677 or (ERR1022477.contigs.RAST.CDS.904 or ERR1022477.contigs.RAST.CDS.1678) or (ERR1022477.contigs.RAST.CDS.780 or ERR1022477.contigs.RAST.CDS.1681)

8. L-alanyl-L-histidine transport via ABC system (ALAHISabc)
   L-alanyl-L-histidine [extracellular space] + ATP [cytosol] + H2O [cytosol] => ADP [cytosol] + L-alanyl-L-histidine [cytosol] + H+ [cytosol] + phosphate [cytosol]
   Genes: ERR1022477.contigs.RAST.CDS.1677 or (ERR1022477.contigs.RAST.CDS.904 or ERR1022477.contigs.RAST.CDS.1678) or (ERR1022477.contigs.RAST.CDS.1681 or ERR1022477.contigs.RAST.CDS.780)

9. L-alanyl-L-leucine transport via ABC system (ALALEUabc)
   L-alanyl-L-leucine [extracellular space] + ATP [cytosol] + H2O [cytosol] => ADP [cytosol] + L-alanyl-L-leucine [cytosol] + H+ [cytosol] + phosphate [cytosol]
   Genes: ERR1022477.contigs.RAST.CDS.1677 or (ERR1022477.contigs.RAST.CDS.1678 or ERR1022477.contigs.RAST.CDS.904) or (ERR1022477.contigs.RAST.CDS.1681 or ERR1022477.contigs.RAST.CDS.780)

10. L-alanyl-L-threonine transport via ABC system (ALATHRabc)
   L-alanyl-L-threonine [extracellular space] + ATP [cytosol] + H2O [cytosol] => ADP [cytosol] + L-alanyl-L-threonine [cytosol] + H+ [cytosol] + phosphate [cytosol]
   Genes: ERR1022477.contigs.RAST.CDS.1677 or (ERR1022477.contigs.RAST.CDS.1678 or ERR1022477.contigs.RAST.CDS.904) or (ERR1022477.contigs.RAST.CDS.1681 or ERR1022477.contigs.RAST.CDS.780)

11. L-Alanine Reversible Transport via Proton Symport (ALAt2r)
   L-alanine [extracellular space] + H+ [extracellular space] <=> L-alanine [cytosol] + H+ [cytosol]

12. arbutin transport via PEP:Pyr PTS (ARBTpts)
   Arbutin [extracellular space] + Phosphoenolpyruvate [cytosol] => Arbutin 6-phosphate [cytosol] + Pyruvate [cytosol]
   Genes: unknown gene and ERR1022477.contigs.RAST.CDS.1584 and unknown genes and ERR1022477.contigs.RAST.CDS.1585

13. L-arabinose transport via ABC system (ARBabc), EC 3.6.3.17
   L-arabinose [extracellular space] + ATP [cytosol] + H2O [cytosol] => ADP [cytosol] + L-arabinose [cytosol] + H+ [cytosol] + phosphate [cytosol]
   Genes: (ERR1022477.contigs.RAST.CDS.1806 and (ERR1022477.contigs.RAST.CDS.526 or ERR1022477.contigs.RAST.CDS.1805) and ERR1022477.contigs.RAST.CDS.468) or (ERR1022477.contigs.RAST.CDS.596 or ERR1022477.contigs.RAST.CDS.1351)

14. Biotin transport via ABC system (BTNabc)
   ATP [cytosol] + Biotin [extracellular space] + H2O [cytosol] => ADP [cytosol] + Biotin [cytosol] + H+ [cytosol] + phosphate [cytosol]
   Genes: ERR1022477.contigs.RAST.CDS.1284

15. Butyrate Transport via Proton Symport, Reversible (BUTt2r)
   Butyrate [extracellular space] + H+ [extracellular space] <=> Butyrate [cytosol] + H+ [cytosol]

16. Calcium transport via proton antiport, irreversible (CAt4i)
   calcium(2+) [extracellular space] + H+ [cytosol] => calcium(2+) [cytosol] + H+ [extracellular space]

17. Cob(1)alamin transport via ABC system (CBL1abc), EC 3.6.3.33
   ATP [cytosol] + Cob(I)alamin [extracellular space] + H2O [cytosol] => ADP [cytosol] + Cob(I)alamin [cytosol] + H+ [cytosol] + phosphate [cytosol]
   Genes: unknown genes and ERR1022477.contigs.RAST.CDS.2399

18. Cob(II)alamin transport via ABC system (CBL2abc)
   ATP [cytosol] + Cob(II)alamin [extracellular space] + H2O [cytosol] => ADP [cytosol] + Cob(II)alamin [cytosol] + H+ [cytosol] + phosphate [cytosol]
   Genes: unknown gene and ERR1022477.contigs.RAST.CDS.2399 and unknown gene

19. cadmium transport out via ABC system (CD2abc1), EC 3.6.3.3, 3.6.3.46
   ATP [cytosol] + Cadmium [cytosol] + H2O [cytosol] => ADP [cytosol] + Cadmium [extracellular space] + H+ [cytosol] + phosphate [cytosol]
   Genes: ERR1022477.contigs.RAST.CDS.963 or ERR1022477.contigs.RAST.CDS.1822 or ERR1022477.contigs.RAST.CDS.59 or ERR1022477.contigs.RAST.CDS.1910 or ERR1022477.contigs.RAST.CDS.1141

20. Cellobiose transport via ATP transporter (CELLBabc)
   ATP [cytosol] + cellobiose [extracellular space] + H2O [cytosol] => ADP [cytosol] + cellobiose [cytosol] + H+ [cytosol] + phosphate [cytosol]

21. L-cysteinylglycine transport via ABC system (CGLYabc)
   ATP [cytosol] + L-cysteinylglycine [extracellular space] + H2O [cytosol] => ADP [cytosol] + L-cysteinylglycine [cytosol] + H+ [cytosol] + phosphate [cytosol]
   Genes: ERR1022477.contigs.RAST.CDS.1677 or (ERR1022477.contigs.RAST.CDS.904 or ERR1022477.contigs.RAST.CDS.1678) or (ERR1022477.contigs.RAST.CDS.780 or ERR1022477.contigs.RAST.CDS.1681)

22. CO2 Transporter via Diffusion (CO2t)
   CO2 [extracellular space] <=> CO2 [cytosol]

23. cobalt transport in/out via permease (no H+) (COBALTt5)
   Co2+ [cytosol] <=> Co2+ [extracellular space]
   Genes: ERR1022477.contigs.RAST.CDS.1051

24. chromate transport out via proton antiport (CRO4t3)
   chromate [cytosol] + H+ [extracellular space] <=> chromate [extracellular space] + H+ [cytosol]
   Genes: ERR1022477.contigs.RAST.CDS.2568 or ERR1022477.contigs.RAST.CDS.2567

25. M-diaminopimelic acid ABC transport (DAPabc)
   meso-2,6-Diaminoheptanedioate [extracellular space] + ATP [cytosol] + H2O [cytosol] => meso-2,6-Diaminoheptanedioate [cytosol] + ADP [cytosol] + H+ [cytosol] + phosphate [cytosol]

26. Deoxyribose transport via ABC system (DRIBabc)
   ATP [cytosol] + 2-deoxy-D-ribose [extracellular space] + H2O [cytosol] => ADP [cytosol] + 2-deoxy-D-ribose [cytosol] + H+ [cytosol] + phosphate [cytosol]
   Genes: unknown gene and ERR1022477.contigs.RAST.CDS.1518 and ERR1022477.contigs.RAST.CDS.1517 and unknown gene

27. D-Lactate Transport via Proton Symport (D_LACt2)
   H+ [extracellular space] + D-lactate [extracellular space] <=> H+ [cytosol] + D-lactate [cytosol]

28. iron (II) transport via ABC system (FE2abc)
   ATP [cytosol] + Fe2+ [extracellular space] + H2O [cytosol] => ADP [cytosol] + Fe2+ [cytosol] + H+ [cytosol] + phosphate [cytosol]
   Genes: ERR1022477.contigs.RAST.CDS.2102 or ERR1022477.contigs.RAST.CDS.1543

29. iron (III) transport via ABC system (FE3abc), EC 3.6.3.30
   ATP [cytosol] + Fe3+ [extracellular space] + H2O [cytosol] => ADP [cytosol] + Fe3+ [cytosol] + H+ [cytosol] + phosphate [cytosol]

30. Folate Transport via Proton Symport (FOLt)
   Folate [extracellular space] + H+ [extracellular space] <=> Folate [cytosol] + H+ [cytosol]

31. formate transport in via proton symport (FORt2r)
   Formate [extracellular space] + H+ [extracellular space] <=> Formate [cytosol] + H+ [cytosol]
   Genes: ERR1022477.contigs.RAST.CDS.2063

32. D-fructose transport via PEP:Pyr PTS (FRUpts)
   D-Fructose [extracellular space] + Phosphoenolpyruvate [cytosol] => D-Fructose 1-phosphate [cytosol] + Pyruvate [cytosol]
   Genes: ERR1022477.contigs.RAST.CDS.1584 and ERR1022477.contigs.RAST.CDS.1583 and ERR1022477.contigs.RAST.CDS.1583 and ERR1022477.contigs.RAST.CDS.1583 and ERR1022477.contigs.RAST.CDS.1585

33. Transport of D-Fructose via Uniport (FRUt1r)
   D-Fructose [extracellular space] <=> D-Fructose [cytosol]

34. Galactitol transport via PEP:Pyr PTS (GALTpts)
   galactitol [extracellular space] + Phosphoenolpyruvate [cytosol] => Galactitol 1-phosphate [cytosol] + Pyruvate [cytosol]
   Genes: unknown gene and ERR1022477.contigs.RAST.CDS.1584 and ERR1022477.contigs.RAST.CDS.1585 and unknown genes

35. D-galactose transport via ABC system (GALabc), EC 3.6.3.17
   ATP [cytosol] + D-Galactose [extracellular space] + H2O [cytosol] => ADP [cytosol] + D-Galactose [cytosol] + H+ [cytosol] + phosphate [cytosol]
   Genes: ERR1022477.contigs.RAST.CDS.793 and ERR1022477.contigs.RAST.CDS.788 and ERR1022477.contigs.RAST.CDS.794

36. D-glucosamine transport via PEP:Pyr PTS (GAMpts)
   D-Glucosamine [extracellular space] + Phosphoenolpyruvate [cytosol] => D-Glucosamine 6-phosphate [cytosol] + Pyruvate [cytosol]
   Genes: ERR1022477.contigs.RAST.CDS.1584 and ERR1022477.contigs.RAST.CDS.1585

37. D-glucose transport via ABC system (GLCabc), EC 3.6.3.17
   ATP [cytosol] + D-glucose [extracellular space] + H2O [cytosol] => ADP [cytosol] + D-glucose [cytosol] + H+ [cytosol] + phosphate [cytosol]
   Genes: ((ERR1022477.contigs.RAST.CDS.526 or ERR1022477.contigs.RAST.CDS.1805) and ERR1022477.contigs.RAST.CDS.1806 and ERR1022477.contigs.RAST.CDS.468) or (ERR1022477.contigs.RAST.CDS.596 or ERR1022477.contigs.RAST.CDS.1351)

38. D-glucose transport via PEP:Pyr PTS (GLCpts)
   D-glucose [extracellular space] + Phosphoenolpyruvate [cytosol] => D-Glucose 6-phosphate [cytosol] + Pyruvate [cytosol]
   Genes: ERR1022477.contigs.RAST.CDS.1585 and unknown genes and ERR1022477.contigs.RAST.CDS.1584 and unknown gene

39. Na+/glutamate symport (reversible) (GLUt4r)
   L-glutamate [extracellular space] + Sodium [extracellular space] <=> L-glutamate [cytosol] + Sodium [cytosol]
   Genes: ERR1022477.contigs.RAST.CDS.1537

40. Glycyl-L-asparagine transport via ABC system (GLYASNabc)
   ATP [cytosol] + Glycyl-L-asparagine [extracellular space] + H2O [cytosol] => ADP [cytosol] + Glycyl-L-asparagine [cytosol] + H+ [cytosol] + phosphate [cytosol]
   Genes: ERR1022477.contigs.RAST.CDS.1677 or (ERR1022477.contigs.RAST.CDS.904 or ERR1022477.contigs.RAST.CDS.1678) or (ERR1022477.contigs.RAST.CDS.1681 or ERR1022477.contigs.RAST.CDS.780)

41. Glycyl-L-aspartate transport via ABC system (GLYASPabc)
   ATP [cytosol] + Glycyl-L-aspartate [extracellular space] + H2O [cytosol] => ADP [cytosol] + Glycyl-L-aspartate [cytosol] + H+ [cytosol] + phosphate [cytosol]
   Genes: ERR1022477.contigs.RAST.CDS.1677 or (ERR1022477.contigs.RAST.CDS.904 or ERR1022477.contigs.RAST.CDS.1678) or (ERR1022477.contigs.RAST.CDS.1681 or ERR1022477.contigs.RAST.CDS.780)

42. sn-Glycerol 3-phosphate transport via ABC system (GLYC3Pabc), EC 3.6.3.20
   ATP [cytosol] + Glycerol 3-phosphate [extracellular space] + H2O [cytosol] => ADP [cytosol] + Glycerol 3-phosphate [cytosol] + H+ [cytosol] + phosphate [cytosol]
   Genes: ERR1022477.contigs.RAST.CDS.1708

43. Gly-Cys ABC transporter (GLYCYSabc)
   ATP [cytosol] + Gly-Cys [extracellular space] + H2O [cytosol] => ADP [cytosol] + Gly-Cys [cytosol] + H+ [cytosol] + phosphate [cytosol]
   Genes: ERR1022477.contigs.RAST.CDS.1677 or (ERR1022477.contigs.RAST.CDS.904 or ERR1022477.contigs.RAST.CDS.1678) or (ERR1022477.contigs.RAST.CDS.780 or ERR1022477.contigs.RAST.CDS.1681)

44. Glycyl-L-glutamine transport via ABC system (GLYGLNabc)
   ATP [cytosol] + Glycyl-L-glutamine [extracellular space] + H2O [cytosol] => ADP [cytosol] + Glycyl-L-glutamine [cytosol] + H+ [cytosol] + phosphate [cytosol]
   Genes: ERR1022477.contigs.RAST.CDS.1677 or (ERR1022477.contigs.RAST.CDS.1678 or ERR1022477.contigs.RAST.CDS.904) or (ERR1022477.contigs.RAST.CDS.780 or ERR1022477.contigs.RAST.CDS.1681)

45. Glycyl-L-glutamate transport via ABC system (GLYGLUabc)
   ATP [cytosol] + Glycyl-L-glutamate [extracellular space] + H2O [cytosol] => ADP [cytosol] + Glycyl-L-glutamate [cytosol] + H+ [cytosol] + phosphate [cytosol]
   Genes: ERR1022477.contigs.RAST.CDS.1677 or (ERR1022477.contigs.RAST.CDS.1678 or ERR1022477.contigs.RAST.CDS.904) or (ERR1022477.contigs.RAST.CDS.1681 or ERR1022477.contigs.RAST.CDS.780)

46. Transport of Glycylleucine by the Apical Pept1 Amino Acid Transporters (GLYLEUPEPT1tc)
   Glycylleucine [extracellular space] + H+ [extracellular space] => Glycylleucine [cytosol] + H+ [cytosol]
   Genes: ERR1022477.contigs.RAST.CDS.1677 or (ERR1022477.contigs.RAST.CDS.1678 or ERR1022477.contigs.RAST.CDS.904) or (ERR1022477.contigs.RAST.CDS.780 or ERR1022477.contigs.RAST.CDS.1681)

47. Glycyl-L-methionine transport via ABC system (GLYMETabc)
   ATP [cytosol] + Glycyl-L-methionine [extracellular space] + H2O [cytosol] => ADP [cytosol] + Glycyl-L-methionine [cytosol] + H+ [cytosol] + phosphate [cytosol]
   Genes: ERR1022477.contigs.RAST.CDS.1677 or (ERR1022477.contigs.RAST.CDS.1678 or ERR1022477.contigs.RAST.CDS.904) or (ERR1022477.contigs.RAST.CDS.1681 or ERR1022477.contigs.RAST.CDS.780)

48. Glycyl-L-phenylalanine transport via ABC system (GLYPHEabc)
   ATP [cytosol] + Glycylphenylalanine [extracellular space] + H2O [cytosol] => ADP [cytosol] + Glycylphenylalanine [cytosol] + H+ [cytosol] + phosphate [cytosol]
   Genes: ERR1022477.contigs.RAST.CDS.1677 or (ERR1022477.contigs.RAST.CDS.904 or ERR1022477.contigs.RAST.CDS.1678) or (ERR1022477.contigs.RAST.CDS.780 or ERR1022477.contigs.RAST.CDS.1681)

49. Glycyl-L-proline transport via ABC system (GLYPROabc)
   ATP [cytosol] + Glycylproline [extracellular space] + H2O [cytosol] => ADP [cytosol] + Glycylproline [cytosol] + H+ [cytosol] + phosphate [cytosol]
   Genes: ERR1022477.contigs.RAST.CDS.1677 or (ERR1022477.contigs.RAST.CDS.904 or ERR1022477.contigs.RAST.CDS.1678) or (ERR1022477.contigs.RAST.CDS.780 or ERR1022477.contigs.RAST.CDS.1681)

50. Glycyl-L-tyrosine transport via ABC system (GLYTYRabc)
   ATP [cytosol] + Glycyl-L-tyrosine [extracellular space] + H2O [cytosol] => ADP [cytosol] + Glycyl-L-tyrosine [cytosol] + H+ [cytosol] + phosphate [cytosol]
   Genes: ERR1022477.contigs.RAST.CDS.1677 or (ERR1022477.contigs.RAST.CDS.1678 or ERR1022477.contigs.RAST.CDS.904) or (ERR1022477.contigs.RAST.CDS.780 or ERR1022477.contigs.RAST.CDS.1681)

51. H2O Transport via Diffusion (H2Ot)
   H2O [extracellular space] <=> H2O [cytosol]

52. hydrogen transport (H2td)
   Hydrogen [cytosol] <=> Hydrogen [extracellular space]

53. Heme transport via ABC system (HEMEti), EC 3.6.3.41
   ATP [cytosol] + H2O [cytosol] + Protoheme [extracellular space] => ADP [cytosol] + H+ [cytosol] + Protoheme [cytosol] + phosphate [cytosol]

54. Mercury (Hg+2) ABC transporter (HG2abc)
   ATP [cytosol] + H2O [cytosol] + Hg2+ [cytosol] => ADP [cytosol] + H+ [cytosol] + Hg2+ [extracellular space] + phosphate [cytosol]
   Genes: ERR1022477.contigs.RAST.CDS.59 or ERR1022477.contigs.RAST.CDS.1822 or ERR1022477.contigs.RAST.CDS.963 or ERR1022477.contigs.RAST.CDS.1910 or ERR1022477.contigs.RAST.CDS.1141

55. Hypoxanthine Transport (HYXNt)
   Hypoxanthine [extracellular space] <=> Hypoxanthine [cytosol]
   Genes: ERR1022477.contigs.RAST.CDS.2426

56. L-isoleucine reversible transport via proton symport (ILEt2r)
   H+ [extracellular space] + L-isoleucine [extracellular space] <=> H+ [cytosol] + L-isoleucine [cytosol]
   Genes: ERR1022477.contigs.RAST.CDS.287 or ERR1022477.contigs.RAST.CDS.286

57. lactose transport via ABC system (import) (LCTSabc)
   ATP [cytosol] + H2O [cytosol] + Lactose [extracellular space] => ADP [cytosol] + H+ [cytosol] + Lactose [cytosol] + phosphate [cytosol]

58. L-leucine reversible transport via proton symport (LEUt2r)
   H+ [extracellular space] + L-leucine [extracellular space] <=> H+ [cytosol] + L-leucine [cytosol]
   Genes: ERR1022477.contigs.RAST.CDS.287 or ERR1022477.contigs.RAST.CDS.286

59. maltohexaose transport via ABC system (MALTHXabc)
   ATP [cytosol] + H2O [cytosol] + Maltohexaose [extracellular space] => ADP [cytosol] + H+ [cytosol] + Maltohexaose [cytosol] + phosphate [cytosol]
   Genes: (ERR1022477.contigs.RAST.CDS.236 or ERR1022477.contigs.RAST.CDS.372) or (ERR1022477.contigs.RAST.CDS.371 or ERR1022477.contigs.RAST.CDS.237) or (ERR1022477.contigs.RAST.CDS.235 or ERR1022477.contigs.RAST.CDS.373)

60. Maltotriose transport via ABC system (MALTTRabc), EC 3.6.3
   ATP [cytosol] + H2O [cytosol] + maltotriose [extracellular space] => ADP [cytosol] + H+ [cytosol] + maltotriose [cytosol] + phosphate [cytosol]
   Genes: (ERR1022477.contigs.RAST.CDS.235 or ERR1022477.contigs.RAST.CDS.373) and unknown gene and (ERR1022477.contigs.RAST.CDS.237 or ERR1022477.contigs.RAST.CDS.371) and (ERR1022477.contigs.RAST.CDS.236 or ERR1022477.contigs.RAST.CDS.372)

61. maltose transport via ABC system (MALTabc), EC 3.6.3.19
   ATP [cytosol] + H2O [cytosol] + Maltose [extracellular space] => ADP [cytosol] + H+ [cytosol] + Maltose [cytosol] + phosphate [cytosol]
   Genes: ((ERR1022477.contigs.RAST.CDS.526 or ERR1022477.contigs.RAST.CDS.1805) and ERR1022477.contigs.RAST.CDS.1806 and ERR1022477.contigs.RAST.CDS.468) or (ERR1022477.contigs.RAST.CDS.596 or ERR1022477.contigs.RAST.CDS.1351) or ((ERR1022477.contigs.RAST.CDS.235 or ERR1022477.contigs.RAST.CDS.373) and (ERR1022477.contigs.RAST.CDS.372 or ERR1022477.contigs.RAST.CDS.236) and (ERR1022477.contigs.RAST.CDS.237 or ERR1022477.contigs.RAST.CDS.371))

62. maltose transport via PEP:Pyr PTS (MALTpts)
   Maltose [extracellular space] + Phosphoenolpyruvate [cytosol] => Maltose 6-phosphate [cytosol] + Pyruvate [cytosol]
   Genes: ERR1022477.contigs.RAST.CDS.1584 and unknown genes and ERR1022477.contigs.RAST.CDS.1585

63. mannotriose transport via ABC transporter (MANTRabc)
   ATP [cytosol] + H2O [cytosol] + mannotriose (beta-1,4) [extracellular space] => ADP [cytosol] + H+ [cytosol] + mannotriose (beta-1,4) [cytosol] + phosphate [cytosol]

64. mannose transport via ABC transporter (MANabc)
   ATP [cytosol] + H2O [cytosol] + D-Mannose [extracellular space] => ADP [cytosol] + H+ [cytosol] + D-Mannose [cytosol] + phosphate [cytosol]

65. D-mannose transport via PEP:Pyr PTS (MANpts)
   D-Mannose [extracellular space] + Phosphoenolpyruvate [cytosol] => D-Mannose 6-phosphate [cytosol] + Pyruvate [cytosol]
   Genes: ERR1022477.contigs.RAST.CDS.1585 and unknown genes and ERR1022477.contigs.RAST.CDS.1584 and unknown gene

66. Melibiose transport in via symport, reversible (MELIBt2r)
   H+ [extracellular space] + Melibiose [extracellular space] <=> H+ [cytosol] + Melibiose [cytosol]
   Genes: ERR1022477.contigs.RAST.CDS.1119

67. L-methionyl-L-alanine transport via ABC system (METALAabc)
   ATP [cytosol] + H2O [cytosol] + L-methionyl-L-alanine [extracellular space] => ADP [cytosol] + H+ [cytosol] + L-methionyl-L-alanine [cytosol] + phosphate [cytosol]
   Genes: ERR1022477.contigs.RAST.CDS.1677 or (ERR1022477.contigs.RAST.CDS.904 or ERR1022477.contigs.RAST.CDS.1678) or (ERR1022477.contigs.RAST.CDS.1681 or ERR1022477.contigs.RAST.CDS.780)

68. L-methionine reversible transport via proton symport (METt2r)
   H+ [extracellular space] + L-methionine [extracellular space] <=> H+ [cytosol] + L-methionine [cytosol]

69. Menaquinone secretion (menaquinone 7) (MK7te)
   Menaquinone 7 [extracellular space] => Menaquinone 7 [cytosol]

70. mannitol transport via PEP:Pyr PTS (MNLpts)
   D-Mannitol [extracellular space] + Phosphoenolpyruvate [cytosol] => D-Mannitol 1-phosphate [cytosol] + Pyruvate [cytosol]
   Genes: ERR1022477.contigs.RAST.CDS.1584 and unknown gene and ERR1022477.contigs.RAST.CDS.1585 and unknown genes

71. manganese transport in via proton symport (MNt2)
   H+ [extracellular space] + Mn2+ [extracellular space] => H+ [cytosol] + Mn2+ [cytosol]

72. Sodium Proton Antiporter (H:Na Is 1:1) (NAt3_1)
   H+ [extracellular space] + Sodium [cytosol] <=> H+ [cytosol] + Sodium [extracellular space]
   Genes: ERR1022477.contigs.RAST.CDS.1098 or (unknown gene and ERR1022477.contigs.RAST.CDS.1098)

73. Transport of Ammonium ion (NH4tb), EC 3.2.1.18
   Ammonium [extracellular space] <=> Ammonium [cytosol]

74. NMN permease (NMNP)
   NMN [extracellular space] => NMN [cytosol]
   Genes: ERR1022477.contigs.RAST.CDS.1849

75. O2 transport in via diffusion (O2t5i)
   O2 [extracellular space] => O2 [cytosol]

76. Octadecanoate transport via proton symport (OCDCAt2)
   H+ [extracellular space] + octadecanoate (n-C18:0) [extracellular space] => H+ [cytosol] + octadecanoate (n-C18:0) [cytosol]

77. Lead (Pb+2) ABC transporter (PBt)
   ATP [cytosol] + H2O [cytosol] + Lead [cytosol] => ADP [cytosol] + H+ [cytosol] + Lead [extracellular space] + phosphate [cytosol]
   Genes: ERR1022477.contigs.RAST.CDS.1141 or ERR1022477.contigs.RAST.CDS.1910 or ERR1022477.contigs.RAST.CDS.59 or ERR1022477.contigs.RAST.CDS.963 or ERR1022477.contigs.RAST.CDS.1822

78. L-phenylalanine reversible transport via proton symport (PHEt2r)
   H+ [extracellular space] + L-phenylalanine [extracellular space] <=> H+ [cytosol] + L-phenylalanine [cytosol]

79. phosphate transport via ABC system (PIabc), EC 3.6.3.27
   ATP [cytosol] + H2O [cytosol] + phosphate [extracellular space] => ADP [cytosol] + H+ [cytosol] + 2 phosphate [cytosol]
   Genes: (ERR1022477.contigs.RAST.CDS.1745 or ERR1022477.contigs.RAST.CDS.1738) and ERR1022477.contigs.RAST.CDS.1748 and ERR1022477.contigs.RAST.CDS.1747 and ERR1022477.contigs.RAST.CDS.1746

80. PIt6b irreversible (PIt6bi)
   H+ [extracellular space] + phosphate [extracellular space] => H+ [cytosol] + phosphate [cytosol]
   Genes: ERR1022477.contigs.RAST.CDS.1436

81. PIt7ir
   3 Sodium [extracellular space] + phosphate [extracellular space] => 3 Sodium [cytosol] + phosphate [cytosol]
   Genes: ERR1022477.contigs.RAST.CDS.1737 or ERR1022477.contigs.RAST.CDS.1751 or ERR1022477.contigs.RAST.CDS.1976

82. Pantothenate sodium symporter (PNTOt4)
   Sodium [extracellular space] + (R)-Pantothenate [extracellular space] => Sodium [cytosol] + (R)-Pantothenate [cytosol]
   Genes: ERR1022477.contigs.RAST.CDS.2695

83. Propionate transport via proton symport reversible (PPAt2r)
   H+ [cytosol] + Propionate [cytosol] <=> H+ [extracellular space] + Propionate [extracellular space]

84. Diphosphate exporter (PPIte)
   Diphosphate [cytosol] => Diphosphate [extracellular space]
   Genes: ERR1022477.contigs.RAST.CDS.1436

85. proline transporter (PROt4r)
   Sodium [extracellular space] + L-proline [extracellular space] <=> Sodium [cytosol] + L-proline [cytosol]
   Genes: ERR1022477.contigs.RAST.CDS.1052 or ERR1022477.contigs.RAST.CDS.2760

86. Putrescine-ABC transport (PTRCabc), EC 3.6.3.31
   ATP [cytosol] + H2O [cytosol] + Putrescine [extracellular space] => ADP [cytosol] + H+ [cytosol] + phosphate [cytosol] + Putrescine [cytosol]
   Genes: (ERR1022477.contigs.RAST.CDS.120 or ERR1022477.contigs.RAST.CDS.1358) and (ERR1022477.contigs.RAST.CDS.1361 or ERR1022477.contigs.RAST.CDS.116) and unknown genes and (ERR1022477.contigs.RAST.CDS.1360 or ERR1022477.contigs.RAST.CDS.116 or ERR1022477.contigs.RAST.CDS.118) and unknown gene and (ERR1022477.contigs.RAST.CDS.1359 or ERR1022477.contigs.RAST.CDS.119)

87. raffinose transport via ABC system (import) (RAFFabc)
   ATP [cytosol] + H2O [cytosol] + Raffinose [extracellular space] => ADP [cytosol] + H+ [cytosol] + phosphate [cytosol] + Raffinose [cytosol]

88. salicin transport via PEP:Pyr PTS (SALCpts)
   Phosphoenolpyruvate [cytosol] + Salicin [extracellular space] => Pyruvate [cytosol] + Salicin 6-phosphate [cytosol]
   Genes: ERR1022477.contigs.RAST.CDS.1585 and unknown genes and ERR1022477.contigs.RAST.CDS.1584 and unknown gene

89. D sorbitol transport via PEPPyr PTS (SBTpts)
   Phosphoenolpyruvate [cytosol] + D-glucitol [extracellular space] => Pyruvate [cytosol] + D-Sorbitol 6-phosphate [cytosol]
   Genes: unknown gene and ERR1022477.contigs.RAST.CDS.1585 and ERR1022477.contigs.RAST.CDS.1584 and unknown genes

90. sulfate transport in via proton symport (SO4t2)
   H+ [extracellular space] + sulfate [extracellular space] <=> H+ [cytosol] + sulfate [cytosol]
   Genes: ERR1022477.contigs.RAST.CDS.2466

91. spermidine transport via ABC system (SPMDabc), EC 3.6.3.31
   ATP [cytosol] + H2O [cytosol] + Spermidine [extracellular space] => ADP [cytosol] + H+ [cytosol] + phosphate [cytosol] + Spermidine [cytosol]
   Genes: (ERR1022477.contigs.RAST.CDS.116 or ERR1022477.contigs.RAST.CDS.1360 or ERR1022477.contigs.RAST.CDS.118) and unknown genes and (ERR1022477.contigs.RAST.CDS.119 or ERR1022477.contigs.RAST.CDS.1359) and unknown gene and (ERR1022477.contigs.RAST.CDS.116 or ERR1022477.contigs.RAST.CDS.1361) and (ERR1022477.contigs.RAST.CDS.120 or ERR1022477.contigs.RAST.CDS.1358)

92. Succinate transport via diffusion (SUCCt)
   Succinate [cytosol] <=> Succinate [extracellular space]

93. sucrose transport via PEP:Pyr PTS (SUCpts), EC 2.7.1.69
   Phosphoenolpyruvate [cytosol] + Sucrose [extracellular space] => Pyruvate [cytosol] + Sucrose 6-phosphate [cytosol]
   Genes: unknown gene and ERR1022477.contigs.RAST.CDS.1584 and ERR1022477.contigs.RAST.CDS.1585 and unknown gene

94. sulfate transport via ABC system (SULabc), EC 3.6.3.25
   ATP [cytosol] + H2O [cytosol] + sulfate [extracellular space] => ADP [cytosol] + H+ [cytosol] + phosphate [cytosol] + sulfate [cytosol]
   Genes: (ERR1022477.contigs.RAST.CDS.900 or ERR1022477.contigs.RAST.CDS.901 or ERR1022477.contigs.RAST.CDS.501) and ERR1022477.contigs.RAST.CDS.503 and (ERR1022477.contigs.RAST.CDS.902 or ERR1022477.contigs.RAST.CDS.502) and (ERR1022477.contigs.RAST.CDS.504 or ERR1022477.contigs.RAST.CDS.903)

95. L-threonine reversible transport via proton symport (THRt2r)
   H+ [extracellular space] + L-threonine [extracellular space] <=> H+ [cytosol] + L-threonine [cytosol]

96. trehalose transport via PEP:Pyr PTS (TREpts), EC 2.7.1.69
   Phosphoenolpyruvate [cytosol] + Trehalose [extracellular space] => Pyruvate [cytosol] + alpha,alpha-Trehalose 6-phosphate [cytosol]
   Genes: ERR1022477.contigs.RAST.CDS.1584 and unknown genes and ERR1022477.contigs.RAST.CDS.1585

97. thiosulfate transport via ABC system (TSULabc), EC 3.6.3.25
   ATP [cytosol] + H2O [cytosol] + thiosulfate(2-) [extracellular space] => ADP [cytosol] + H+ [cytosol] + phosphate [cytosol] + thiosulfate(2-) [cytosol]
   Genes: (ERR1022477.contigs.RAST.CDS.903 or ERR1022477.contigs.RAST.CDS.504) or (ERR1022477.contigs.RAST.CDS.900 or ERR1022477.contigs.RAST.CDS.901 or ERR1022477.contigs.RAST.CDS.501)

98. L-tyrosine reversible transport via proton symport (TYRt2r)
   H+ [extracellular space] + L-tyrosine [extracellular space] <=> H+ [cytosol] + L-tyrosine [cytosol]

99. uracil transport in via proton symport (URAt2)
   H+ [extracellular space] + uracil [extracellular space] => H+ [cytosol] + uracil [cytosol]
   Genes: ERR1022477.contigs.RAST.CDS.1136

100. L-valine reversible transport via proton symport (VALt2r)
   H+ [extracellular space] + L-valine [extracellular space] <=> H+ [cytosol] + L-valine [cytosol]
   Genes: ERR1022477.contigs.RAST.CDS.286 or ERR1022477.contigs.RAST.CDS.287

101. xanthine transport in via proton symport (XANt2)
   H+ [extracellular space] + Xanthine [extracellular space] => H+ [cytosol] + Xanthine [cytosol]
   Genes: ERR1022477.contigs.RAST.CDS.1506 or ERR1022477.contigs.RAST.CDS.131 or ERR1022477.contigs.RAST.CDS.1505

102. D-Xylose Reversible Transport (XYLt)
   aldehydo-D-xylose [extracellular space] <=> aldehydo-D-xylose [cytosol]
   Genes: ERR1022477.contigs.RAST.CDS.29

103. zinc transport via ABC system (ZNabc), EC 3.6.3.5
   ATP [cytosol] + H2O [cytosol] + Zinc [extracellular space] => ADP [cytosol] + H+ [cytosol] + phosphate [cytosol] + Zinc [cytosol]
   Genes: ERR1022477.contigs.RAST.CDS.539 and ERR1022477.contigs.RAST.CDS.537 and ERR1022477.contigs.RAST.CDS.538

104. Major Facilitator(MFS) TCDB:2.A.1.14.6 (r2137)
   Chloride [extracellular space] <=> Chloride [cytosol]
   Genes: ERR1022477.contigs.RAST.CDS.2529

105. Copper transport via ABC system (Cuabc), EC 3.6.3.4
   ATP [cytosol] + Cu2+ [extracellular space] + H2O [cytosol] => ADP [cytosol] + Cu2+ [cytosol] + H+ [cytosol] + phosphate [cytosol]
   Genes: ERR1022477.contigs.RAST.CDS.1910 or ERR1022477.contigs.RAST.CDS.1141 or ERR1022477.contigs.RAST.CDS.59 or ERR1022477.contigs.RAST.CDS.1822 or ERR1022477.contigs.RAST.CDS.963

106. Copper export via ATPase (Cut1), EC 3.6.3, 3.6.3.4
   ATP [cytosol] + Cu2+ [cytosol] + H2O [cytosol] => ADP [cytosol] + Cu2+ [extracellular space] + H+ [cytosol] + phosphate [cytosol]
   Genes: ERR1022477.contigs.RAST.CDS.963 or ERR1022477.contigs.RAST.CDS.1822 or ERR1022477.contigs.RAST.CDS.59 or ERR1022477.contigs.RAST.CDS.1141 or ERR1022477.contigs.RAST.CDS.1910

107. potassium transport via uniport reversible (facilitated diffusion) (Kt1r)
   potassium [extracellular space] <=> potassium [cytosol]

108. potassium proton antiporter irreversible (Kt3)
   H+ [extracellular space] + potassium [cytosol] => H+ [cytosol] + potassium [extracellular space]
   Genes: ERR1022477.contigs.RAST.CDS.1425 or ERR1022477.contigs.RAST.CDS.1550 or (ERR1022477.contigs.RAST.CDS.1549 or ERR1022477.contigs.RAST.CDS.1426)

109. magnesium transport via ABC system (MG2abc), EC 3.6.3.2
   ATP [cytosol] + H2O [cytosol] + magnesium [extracellular space] => ADP [cytosol] + H+ [cytosol] + magnesium [cytosol] + phosphate [cytosol]

110. magnesium transport in/out via permease (no H+) (MGt5)
   magnesium [cytosol] <=> magnesium [extracellular space]
   Genes: ERR1022477.contigs.RAST.CDS.1051

111. D-ribose transport out via ABC system (RIBABCte)
   ATP [cytosol] + H2O [cytosol] + D-ribose [cytosol] => ADP [cytosol] + H+ [cytosol] + phosphate [cytosol] + D-ribose [extracellular space]
   Genes: ERR1022477.contigs.RAST.CDS.1518 and ERR1022477.contigs.RAST.CDS.1517 and unknown genes

112. D-ribose transport via ABC system (RIBabc), EC 3.6.3.17
   ATP [cytosol] + H2O [cytosol] + D-ribose [extracellular space] => ADP [cytosol] + H+ [cytosol] + phosphate [cytosol] + D-ribose [cytosol]
   Genes: unknown gene and ERR1022477.contigs.RAST.CDS.1518 and ERR1022477.contigs.RAST.CDS.1517 and unknown gene